Organism: Rattus norvegicus (translated from human by orthology)

Regulation collected from pathway and interaction resources:
Creb1 (Cyclic AMP-responsive element-binding protein 1) activates [this gene product] [SPIKE; PMID 20864035]
Binding partners, no direction known: Ttc23 [HINT, HuRI; PMID 33961781]

Target: Iqce
Identifier: A0A8I6B1N9